Vesicle trafficking > post-Golgi trafficking > clathrin coated vesicle (CCV) machinery
Quercus lobata, MapMan bin assignment (PLAZA 5.0)

Identifier: 22.3.1
Parent bin: Vesicle trafficking > post-Golgi trafficking
Child terms with annotated genes: Vesicle trafficking > post-Golgi trafficking > clathrin coated vesicle (CCV) machinery > clathrin triskelion structure (5); Vesicle trafficking > post-Golgi trafficking > clathrin coated vesicle (CCV) machinery > AP-1 trans-Golgi network cargo adaptor complex (6); Vesicle trafficking > post-Golgi trafficking > clathrin coated vesicle (CCV) machinery > AP-2 cargo adaptor complex (4); Vesicle trafficking > post-Golgi trafficking > clathrin coated vesicle (CCV) machinery > AP-3 cargo adaptor complex (5); Vesicle trafficking > post-Golgi trafficking > clathrin coated vesicle (CCV) machinery > AP-4 vacuole cargo adaptor complex (5); Vesicle trafficking > post-Golgi trafficking > clathrin coated vesicle (CCV) machinery > AP-5 cargo adaptor complex (4); Vesicle trafficking > post-Golgi trafficking > clathrin coated vesicle (CCV) machinery > TPLATE cargo co-adaptor complex (14); Vesicle trafficking > post-Golgi trafficking > clathrin coated vesicle (CCV) machinery > CCV accessory factor activities (15); Vesicle trafficking > post-Golgi trafficking > clathrin coated vesicle (CCV) machinery > CCV plasma membrane detachment (2)

Vesicle trafficking > post-Golgi trafficking > clathrin coated vesicle (CCV) machinery > clathrin triskelion structure (5):
- LOC115955932 (Clathrin light chain protein)
- LOC115956114 (clathrin heavy chain 1)
- LOC115988747 (clathrin light chain 2-like)
- LOC115989827 (clathrin heavy chain 1-like)
- QL08p062857

Vesicle trafficking > post-Golgi trafficking > clathrin coated vesicle (CCV) machinery > AP-1 trans-Golgi network cargo adaptor complex (6):
- LOC115965718 (AP-1 complex subunit mu-2-like)
- LOC115967636 (Clathrin adaptor complex small chain family protein)
- LOC115971931 (beta-adaptin-like protein C)
- LOC115974735 (AP-1 complex subunit sigma-2-like)
- LOC115982497 (Clathrin adaptor complexes medium subunit family protein)
- QL03p061898

Vesicle trafficking > post-Golgi trafficking > clathrin coated vesicle (CCV) machinery > AP-2 cargo adaptor complex (4):
- LOC115980076 (AP-2 complex subunit alpha-1-like)
- LOC115974488 (SNARE-like superfamily protein)
- LOC115971931 (beta-adaptin-like protein C)
- LOC115971435 (Clathrin adaptor complexes medium subunit family protein)

Vesicle trafficking > post-Golgi trafficking > clathrin coated vesicle (CCV) machinery > AP-3 cargo adaptor complex (5):
QL03p017380 DELTA-ADR PAT2 LOC115993620 QL03p017096

Vesicle trafficking > post-Golgi trafficking > clathrin coated vesicle (CCV) machinery > AP-4 vacuole cargo adaptor complex (5):
LOC115970864 LOC115971156 LOC115974384 LOC115977006 QL09p017597

Vesicle trafficking > post-Golgi trafficking > clathrin coated vesicle (CCV) machinery > AP-5 cargo adaptor complex (4):
- LOC115958577 (AP-5 complex subunit zeta-1)
- LOC115994681 (clathrin adaptor complexes medium subunit family protein)
- QL03p043434
- QL03p043438

Vesicle trafficking > post-Golgi trafficking > clathrin coated vesicle (CCV) machinery > TPLATE cargo co-adaptor complex (14):
LOC115974665 LOC115974941 LOC115974957 LOC115977091 LOC115977426 LOC115988495 QL05p029040 QL06p042284 QL06p042301 QL11p007303 QL11p018449 QL11p053068 QL11p056280 TPLATE

Vesicle trafficking > post-Golgi trafficking > clathrin coated vesicle (CCV) machinery > CCV accessory factor activities (15):
- LOC115962915 (putative clathrin assembly protein At1g03050)
- LOC115981540 (ENTH/ANTH/VHS superfamily protein)
- QL06p047072
- LOC115958446 (ENTH/ANTH/VHS superfamily protein)
- LOC115977952 (ENTH/ANTH/VHS superfamily protein)
- LOC115960020 (Chaperone DnaJ-domain superfamily protein)
- AUL1 (auxin-like 1 protein)
- QL04p048641
- QL03p039206
- QL02p007759
- QL01p055674
- QL10p040983
- LOC115963608 (auxilin-related protein 2-like)
- LOC115988594 (Chaperone DnaJ-domain superfamily protein)
- LOC115989627 (ENTH/VHS family protein)

Vesicle trafficking > post-Golgi trafficking > clathrin coated vesicle (CCV) machinery > CCV plasma membrane detachment (2):
- ADL6 (dynamin-like protein 6)
- LOC115959392 (dynamin-2A-like)
